# Pentose phosphate pathway - Phyllobacterium pellucidum
KEGG pathway pped00030
Organism: Phyllobacterium pellucidum (Prokaryotes > Bacteria > Alphaproteobacteria > Phyllobacterium)
Derived from the reference map by orthology, which does not show that the pathway is active here.
Only part of this genome's gene assignments is listed here.
Class: Metabolism > Carbohydrate metabolism

[Pentose phosphate pathway, oxidative phase, glucose-6P => ribulose-5P (module M00006, complete in this genome)]
1) beta-D-Glucose 6-phosphate => D-Glucono-1,5-lactone 6-phosphate. beta-D-Glucose 6-phosphate + NADP+ <=> D-Glucono-1,5-lactone 6-phosphate + NADPH + H+ (R02736, EC 1.1.1.363, 1.1.1.49). Catalysed by glucose-6-phosphate 1-dehydrogenase: zwf (LLE51_006165). Alternatively: beta-D-Glucose 6-phosphate + NAD+ <=> D-Glucono-1,5-lactone 6-phosphate + NADH + H+ (R10907, EC 1.1.1.363). Catalysed by glucose-6-phosphate 1-dehydrogenase: zwf.
2) D-Glucono-1,5-lactone 6-phosphate => 6-Phospho-D-gluconate. D-Glucono-1,5-lactone 6-phosphate + H2O <=> 6-Phospho-D-gluconate (R02035, EC 3.1.1.31). Catalysed by 6-phosphogluconolactonase: pgl (LLE51_006160).
3) 6-Phospho-D-gluconate => D-Ribulose 5-phosphate. 6-Phospho-D-gluconate + NADP+ <=> D-Ribulose 5-phosphate + CO2 + NADPH + H+ (R01528, EC 1.1.1.44). Catalysed by 6-phosphogluconate dehydrogenase: gnd (LLE51_008250), gndA (LLE51_016385). Alternatively: 6-Phospho-D-gluconate + NAD+ <=> D-Ribulose 5-phosphate + CO2 + NADH + H+ (R10221, EC 1.1.1.343). Catalysed by 6-phosphogluconate dehydrogenase: gnd, gndA.

[Pentose phosphate pathway, non-oxidative phase, fructose-6P => ribose-5P (module M00007, complete in this genome)]
1) D-Fructose 6-phosphate + D-Glyceraldehyde 3-phosphate <=> D-Erythrose 4-phosphate + D-Xylulose 5-phosphate (R01067, EC 2.2.1.1). Catalysed by transketolase: tkt (LLE51_001285).
2) D-Erythrose 4-phosphate + D-Fructose 6-phosphate <=> Sedoheptulose 7-phosphate + D-Glyceraldehyde 3-phosphate. Sedoheptulose 7-phosphate + D-Glyceraldehyde 3-phosphate <=> D-Erythrose 4-phosphate + D-Fructose 6-phosphate (R08575, EC 2.2.1.2). Catalysed by transaldolase: fsa (LLE51_001785).
3) Sedoheptulose 7-phosphate + D-Glyceraldehyde 3-phosphate <=> D-Ribose 5-phosphate + D-Xylulose 5-phosphate (R01641, EC 2.2.1.1). Catalysed by transketolase: tkt.
4) D-Xylulose 5-phosphate <=> D-Ribulose 5-phosphate. Reaction R01529.
5) D-Ribulose 5-phosphate <=> D-Ribose 5-phosphate. D-Ribose 5-phosphate <=> D-Ribulose 5-phosphate (R01056, EC 5.3.1.6). Catalysed by ribose 5-phosphate isomerase A: rpiA (LLE51_013485).

[Pentose phosphate pathway (Pentose phosphate cycle) (module M00004, partly present)]
1) beta-D-Glucose 6-phosphate => D-Glucono-1,5-lactone 6-phosphate. Reaction R02736 (zwf), as in step 1 of module M00006. Alternatively: Reaction R10907 (zwf), as in step 1 of module M00006.
2) D-Glucono-1,5-lactone 6-phosphate => 6-Phospho-D-gluconate. Reaction R02035 (pgl), as in step 2 of module M00006.
3) 6-Phospho-D-gluconate => D-Ribulose 5-phosphate. Reaction R01528 (gnd, gndA), as in step 3 of module M00006. Alternatively: Reaction R10221 (gnd, gndA), as in step 3 of module M00006.
4) D-Ribulose 5-phosphate <=> D-Xylulose 5-phosphate. Reaction R01529.
5) From the product of step 3: D-Ribulose 5-phosphate <=> D-Ribose 5-phosphate. Reaction R01056 (rpiA), as in step 5 of module M00007.
6) D-Ribose 5-phosphate + D-Xylulose 5-phosphate <=> Sedoheptulose 7-phosphate + D-Glyceraldehyde 3-phosphate. Reaction R01641 (tkt), as in step 3 of module M00007.
7) Sedoheptulose 7-phosphate + D-Glyceraldehyde 3-phosphate <=> D-Erythrose 4-phosphate + D-Fructose 6-phosphate. Reaction R08575 (fsa), as in step 2 of module M00007.
8) D-Erythrose 4-phosphate + D-Xylulose 5-phosphate <=> D-Fructose 6-phosphate + D-Glyceraldehyde 3-phosphate. Reaction R01067 (tkt), as in step 1 of module M00007.
9) D-Fructose 6-phosphate <=> alpha-D-Glucose 6-phosphate. alpha-D-Glucose 6-phosphate <=> D-Fructose 6-phosphate (R13199, EC 5.3.1.9). Catalysed by glucose-6-phosphate isomerase: pgi (LLE51_003940).
10) alpha-D-Glucose 6-phosphate <=> beta-D-Glucose 6-phosphate (R02739, EC 5.3.1.9). Catalysed by glucose-6-phosphate isomerase: pgi.

[Further reactions]
6-Phospho-D-gluconate => 2-Dehydro-3-deoxy-6-phospho-D-gluconate. 6-Phospho-D-gluconate <=> 2-Dehydro-3-deoxy-6-phospho-D-gluconate + H2O (R02036, EC 4.2.1.12). Catalysed by phosphogluconate dehydratase: edd (LLE51_006155).
D-Fructose 1,6-bisphosphate => D-Fructose 6-phosphate. D-Fructose 1,6-bisphosphate + H2O <=> D-Fructose 6-phosphate + Orthophosphate (R00762, EC 3.1.3.11). Catalysed by fructose-1,6-bisphosphatase II / sedoheptulose-1,7-bisphosphatase: glpX (LLE51_012215).
alpha-D-Glucose 6-phosphate <=> beta-D-Fructose 6-phosphate (R02740, EC 5.3.1.9). Catalysed by glucose-6-phosphate isomerase: pgi.
D-Gluconic acid => 6-Phospho-D-gluconate. ATP + D-Gluconic acid <=> ADP + 6-Phospho-D-gluconate (R01737, EC 2.7.1.12). Catalysed by gluconokinase: LLE51_000005.
Deoxyribose <=> 2-Deoxy-D-ribose 5-phosphate. 2-Deoxy-D-ribose 5-phosphate + ADP <=> Deoxyribose + ATP (R02750, EC 2.7.1.229). Catalysed by deoxyribokinase: rbsK (LLE51_007545).
D-Ribose 1,5-bisphosphate => 5-Phospho-alpha-D-ribose 1-diphosphate. D-Ribose 1,5-bisphosphate + ATP <=> 5-Phospho-alpha-D-ribose 1-diphosphate + ADP (R06836, EC 2.7.4.23). Catalysed by ribose 1,5-bisphosphokinase: phnN (LLE51_013645).

[Modules complete in this genome]
Pentose phosphate pathway, oxidative phase, glucose-6P => ribulose-5P (M00006)
Pentose phosphate pathway, non-oxidative phase, fructose-6P => ribose-5P (M00007)
Entner-Doudoroff pathway, glucose-6P => glyceraldehyde-3P + pyruvate (M00008)
